A KEGG organism pathway
Organism: Kitasatospora aureofaciens (Prokaryotes > Bacteria > Actinomycetota > Kitasatospora)
Genes are placed on KEGG's reference pathway by orthology. The organism may not use every step.

## Reactions
- Palmitoyl-CoA => Hexadecanoic acid. Palmitoyl-CoA + H2O <=> CoA + Hexadecanoic acid (R01274, EC 3.1.2.20). Catalysed by acyl-CoA thioesterase II: B6264_00925, B6264_03480.
- Octadecanoyl-[acyl-carrier protein] => Oleoyl-[acyl-carrier protein]. Octadecanoyl-[acyl-carrier protein] + 2 Reduced ferredoxin + Oxygen + 2 H+ <=> Oleoyl-[acyl-carrier protein] + 2 Oxidized ferredoxin + 2 H2O (R03370, EC 1.14.19.2). Catalysed by acyl-[acyl-carrier protein] desaturase: B6264_05350.
- Stearoyl-CoA => Oleoyl-CoA. Stearoyl-CoA + 2 Ferrocytochrome b5 + Oxygen + 2 H+ <=> Oleoyl-CoA + 2 Ferricytochrome b5 + 2 H2O (R02222, EC 1.14.19.1). Catalysed by stearoyl-CoA desaturase (Delta-9 desaturase): B6264_08565.
- Palmitoyl-CoA => Palmitoleoyl-CoA. Palmitoyl-CoA + 2 Ferrocytochrome b5 + Oxygen + 2 H+ <=> Palmitoleoyl-CoA + 2 Ferricytochrome b5 + 2 H2O (R12173, EC 1.14.19.1). Catalysed by stearoyl-CoA desaturase (Delta-9 desaturase): B6264_08565.

The pathway described above: Biosynthesis of unsaturated fatty acids - Kitasatospora aureofaciens
KEGG pathway kau01040
Class: Metabolism > Lipid metabolism
